Organism: Brassica napus
Source: MapMan bin assignment (PLAZA 5.0)

Genes assigned to this bin (4):
A03p65470, A09p57190, C07p62570, C08p40190

MapMan bin: Cell wall organisation > hemicellulose > heteromannan > biosynthesis > galactoglucomannan galactosyltransferase (MUCI10)
Identifier: 21.2.3.1.3
Parent bin: Cell wall organisation > hemicellulose > heteromannan > biosynthesis
